Biosynthesis of various other secondary metabolites - Pectobacterium colocasium
KEGG pathway pcoa00997
Organism: Pectobacterium colocasium (Prokaryotes > Bacteria > Enterobacteria > Pectobacterium)
Genes are placed on KEGG's reference pathway by orthology. The organism may not use every step.
Only part of this genome's gene assignments is listed here.
Class: Metabolism > Biosynthesis of other secondary metabolites

## Reactions
- (2S)-3-(4-Hydroxyphenyl)-2-isocyanopropanoate => (2E)-3-(4-Hydroxyphenyl)-2-isocyanoprop-2-enoate. (2S)-3-(4-Hydroxyphenyl)-2-isocyanopropanoate + 2-Oxoglutarate + Oxygen <=> (2E)-3-(4-Hydroxyphenyl)-2-isocyanoprop-2-enoate + Succinate + CO2 + H2O (R12081, EC 1.14.20.9). Catalysed by L-tyrosine isonitrile desaturase/decarboxylase: PJ912_04665.
